Glyoxylate Metabolism in Starkeya novella DSM 506
Subsystem of EMBL GEMs Starkeya novella DSM 506, a genome-scale metabolic model of Starkeya novella DSM 506. It holds 3 reactions and 3 genes.
The model file names no subsystems; reactions are grouped by the subsystem or pathway that their identifiers have in BiGG, VMH, KEGG or MetaCyc, so a group may be only a fragment of its pathway.

1. Glyoxalate carboligase, EC 4.1.1.47
   2 Glyoxylate + H+ => 2-Hydroxy-3-oxopropanoate + CO2  (cytosol)
   Genes: WP_013167762.1

2. Glycolate dehydrogenase (NAD), EC 1.1.1.79
   Glyoxylate + H+ + Nicotinamide adenine dinucleotide - reduced => Glycolate + Nicotinamide adenine dinucleotide  (cytosol)
   Genes: WP_013167637.1 or WP_013168926.1

3. Glycolate dehydrogenase (NADP), EC 1.1.1.79
   Glyoxylate + H+ + Nicotinamide adenine dinucleotide phosphate - reduced => Glycolate + Nicotinamide adenine dinucleotide phosphate  (cytosol)
   Genes: WP_013167637.1 or WP_013168926.1

Genes: WP_013167762.1, WP_013167637.1, WP_013168926.1